One subsystem of Hypericibacter-adhaerens (paromita98/RECONSTRUCTION-OF-GENOME-SCALE-METABOLIC-MODEL), a genome-scale metabolic model of Hypericibacter adhaerens: 31 reactions and 13 genes.

1. glycine:oxygen oxidoreductase (deaminating), EC 1.4.3.3
   H2O + O2 + Glycine -> H2O2 + Glyoxalate + NH3  (cytosol)
   Genes: NZ_CP042582_1_3078479_3077256

2. butanoyl-CoA:glyoxylate C-butanoyltransferase (thioester-hydrolysing, 1-carboxypropyl-forming), EC 2.3.3.7, 4.1.3.10
   H2O + Glyoxalate + Butyryl-CoA -> H+ + CoA + 3-Ethylmalate  (cytosol)

3. Ethanol:NAD+ oxidoreductase, EC 1.1.1.1
   NAD + Ethanol <-> H+ + NADH + Acetaldehyde  (cytosol)
   Genes: NZ_CP042582_1_1403109_1404215

4. rxn00544, EC 4.1.1.1
   TPP + Acetaldehyde <-> 2-Hydroxyethyl-ThPP  (cytosol)

5. (2R,3S)-3-methylmalate:NAD+ oxidoreductase, EC 1.1.1.85
   NAD + D-erythro-3-Methylmalate -> CO2 + NADH + 2-Oxobutyrate  (cytosol)
   Genes: NZ_CP042582_1_3213903_3212848 or NZ_CP042582_1_5079755_5080801 or NZ_CP042582_1_5257440_5256337

6. Glycerol:NAD+ oxidoreductase, EC 1.1.1.21, 1.1.1.139
   NAD + Glycerol <-> H+ + NADH + D-Glyceraldehyde  (cytosol)
   Genes: NZ_CP042582_1_1403109_1404215 or NZ_CP042582_1_4538686_4539510 or NZ_CP042582_1_4682220_4681402

7. Retinol:NAD+ oxidoreductase, EC 1.1.1.1
   NAD + Retinol <-> H+ + NADH + Retinal  (cytosol)
   Genes: NZ_CP042582_1_1403109_1404215

8. Propane-1,3-diol:NAD+ 1-oxidoreductase, EC 1.1.1.1
   H+ + NADH + Propanal <-> NAD + Optal  (cytosol)
   Genes: NZ_CP042582_1_1403109_1404215

9. Phenylethylalcohol:NAD+ oxidoreductase, EC 1.1.1.1
   NAD + 2-phenylethanol <-> H+ + NADH + alpha-Tolualdehyde  (cytosol)
   Genes: NZ_CP042582_1_1403109_1404215

10. (3S)-3-Methyl-2-oxopentanoate carboxy-lyase, EC 4.1.1.72
   H+ + 3MOP -> CO2 + 2-Methylbutanal  (cytosol)

11. 4-Hydroxyphenylethanol:NAD+ oxidoreductase, EC 1.1.1.1
   NAD + Tyrosol <-> H+ + NADH + 4-Hydroxyphenylacetaldehyde  (cytosol)
   Genes: NZ_CP042582_1_1403109_1404215

12. 3-Isopropylmalate:NAD+ oxidoreductase, EC 1.1.1.85
   NAD + 3-Isopropylmalate <-> H+ + NADH + 2-isopropyl-3-oxosuccinate  (cytosol)
   Genes: NZ_CP042582_1_3213903_3212848 or NZ_CP042582_1_5079755_5080801 or NZ_CP042582_1_5257440_5256337

13. rxn03282, EC 1.1.1.1
   NAD + 5beta-Cholestane-3alpha,7alpha,26-triol <-> H+ + NADH + 3alpha,7alpha-Dihydroxy-5beta-cholestan-26-al  (cytosol)
   Genes: NZ_CP042582_1_1403109_1404215

14. 3,4-Dihydroxyphenylethyleneglycol:NAD+ oxidoreductase, EC 1.1.1.1
   NAD + 3,4-Dihydroxyphenylethyleneglycol <-> H+ + NADH + 3,4-Dihydroxymandelaldehyde  (cytosol)
   Genes: NZ_CP042582_1_1403109_1404215

15. 3-Methylbutanol:NAD(P) oxidoreductase, EC 1.1.1.1
   NAD + Isoamyl alcohol <-> H+ + NADH + 3-Methylbutanal  (cytosol)
   Genes: NZ_CP042582_1_1403109_1404215

16. D-alanine:oxygen oxidoreductase (deaminating), EC 1.4.3.3
   H2O + O2 + D-Alanine -> Pyruvate + H2O2 + NH3  (cytosol)
   Genes: NZ_CP042582_1_3078479_3077256

17. pyruvate:thiamin diphosphate acetaldehydetransferase (decarboxylating), EC 2.2.1.6, 4.1.3.18
   H+ + Pyruvate + TPP -> CO2 + 2-Hydroxyethyl-ThPP  (cytosol)
   Genes: (NZ_CP042582_1_1011603_1009966 or NZ_CP042582_1_1336927_1335323 or NZ_CP042582_1_1374191_1375942 or NZ_CP042582_1_2147610_2146015 or NZ_CP042582_1_2844001_2845590) and NZ_CP042582_1_2492774_2493724

18. pyruvate carboxy-lyase (acetaldehyde-forming), EC 4.1.1.1
   H+ + Pyruvate -> CO2 + Acetaldehyde  (cytosol)

19. sarcosine:oxygen oxidoreductase (deaminating), EC 1.4.3.3, 1.4.3.19
   H2O + O2 + Sarcosine -> H2O2 + Glyoxalate + Methanamine  (cytosol)
   Genes: NZ_CP042582_1_3078479_3077256

20. N-ethylglycine:oxygen oxidoreductase (deaminating), EC 1.4.3.3, 1.4.3.19
   H2O + O2 + N-Ethylglycine -> H2O2 + Glyoxalate + Ethylamine  (cytosol)
   Genes: NZ_CP042582_1_3078479_3077256

21. 1-hydroxymethylnaphthalene:NAD+ oxidoreductase, EC 1.1.1.1
   NAD + 1-Naphthalenemethanol <-> H+ + NADH + 1-Naphthaldehyde  (cytosol)
   Genes: NZ_CP042582_1_1403109_1404215

22. (2-naphthyl)methanol:NAD+ oxidoreductase, EC 1.1.1.1
   NAD + (2-Naphthyl)methanol <-> H+ + NADH + 2-Naphthaldehyde  (cytosol)
   Genes: NZ_CP042582_1_1403109_1404215

23. Trichloroethanol:NAD+ oxidoreductase, EC 1.1.1.1
   H+ + NADH + Chloral hydrate -> H2O + NAD + Trichloroethanol  (cytosol)
   Genes: NZ_CP042582_1_1403109_1404215

24. 3-isopropylmalate dehydrogenase, EC 1.1.1.85
   NAD + 3-Isopropylmalate -> CO2 + NADH + 4MOP  (cytosol)
   Genes: NZ_CP042582_1_3213903_3212848 or NZ_CP042582_1_5079755_5080801 or NZ_CP042582_1_5257440_5256337

25. 4-Methyl-2-oxopentanoate decarboxylase, EC 4.1.1.1
   H+ + 4MOP -> CO2 + 3-Methylbutanal  (cytosol)

26. alcophosphamide:NAD+ oxidoreductase, EC 1.1.1.1
   H+ + NADH + Aldophosphamide <-> NAD + Alcophosphamide  (cytosol)
   Genes: NZ_CP042582_1_1403109_1404215

27. 2-phenyl-1,3-propanediol monocarbamate:NAD+ oxidoreductase, EC 1.1.1.1
   NAD + 2-Phenyl-1,3-propanediol monocarbamate <-> H+ + NADH + 3-Carbamoyl-2-phenylpropionaldehyde  (cytosol)
   Genes: NZ_CP042582_1_1403109_1404215

28. 4-hydroxy-5-phenyltetrahydro-1,3-oxazin-2-one:NAD+ oxidoreductase, EC 1.1.1.1
   NAD + 4-Hydroxy-5-phenyltetrahydro-1,3-oxazin-2-one <-> H+ + NADH + 5-Phenyl-1,3-oxazinane-2,4-dione  (cytosol)
   Genes: NZ_CP042582_1_1403109_1404215

29. trans-3-Chloro-2-propene-1-ol:NAD+ oxidoreductase, EC 1.1.1.1
   NAD + trans-3-Chloro-2-propene-1-ol <-> H+ + NADH + 3-Chloroallyl aldehyde  (cytosol)
   Genes: NZ_CP042582_1_1403109_1404215

30. cis-3-Chloro-2-propene-1-ol:NAD+ oxidoreductase, EC 1.1.1.1
   NAD + cis-3-Chloro-2-propene-1-ol <-> H+ + NADH + cis-3-Chloroallyl aldehyde  (cytosol)
   Genes: NZ_CP042582_1_1403109_1404215

31. glycine oxidase, EC 1.4.3.3, 1.4.3.19
   O2 + Glycine -> H+ + H2O2 + Iminoglycine  (cytosol)
   Genes: NZ_CP042582_1_3078479_3077256

Subsystem: butanol and isobutanol biosynthesis (engineered)